One subsystem of 2834112.3 (emmamglass/ProbioticsAndWomensHealth), a genome-scale metabolic model of Bacteroides propionicigenes: 12 reactions and 10 genes.
The model file names no subsystems; reactions are grouped by the subsystem or pathway that their identifiers have in BiGG, VMH, KEGG or MetaCyc, so a group may be only a fragment of its pathway.
Gene identifiers with a prefix, such as bun:Bun01g_28460, appear to be sequence matches in KEGG and can belong to other species.

- 4--cytidine5-diphospho-2-C-methyl-D-erythritol + ATP <-> 2-phospho-4--cytidine5-diphospho-2-C-methyl-D-erythritol + ADP + H+ in the cytosol. Cdp-Me Kinase (EC 2.7.1.148), encoded by bun:Bun01g_28460.
- 2-C-methyl-D-erythritol2-4-cyclodiphosphate + CMP -> 2-phospho-4--cytidine5-diphospho-2-C-methyl-D-erythritol in the cytosol. 2-C-methyl-D-erythritol 2,4-cyclodiphosphate synthase (EC 4.6.1.12), encoded by bis:DXK01_001280.
- 2 H+ + 2-C-methyl-D-erythritol2-4-cyclodiphosphate + 2 Reducedferredoxin <-> 1-Hydroxy-2-methyl-2-butenyl 4-diphosphate + H2O + 2 Oxidizedferredoxin in the cytosol. (E)-4-hydroxy-3-methylbut-2-en-1-yl-diphosphate:oxidized ferredoxin (EC 1.17.7.1), encoded by bhf:C3V43_08150.
- NADH + H+ + 1-Hydroxy-2-methyl-2-butenyl 4-diphosphate -> H2O + NAD + DMAPP in the cytosol. (E)-4-hydroxy-3-methylbut-2-en-1-yl diphosphate reductase (EC 1.17.1.2), encoded by bcel:BcellWH2_01538 or piv:NCTC13079_00754.
- Isopentenyldiphosphate <-> DMAPP in the cytosol. Isopentenylpyrophosphate Isomerase (EC 5.3.3.2), encoded by dbr:Deba_2887.
- Isopentenyldiphosphate + DMAPP -> PPi + H+ + Geranyldiphosphate in the cytosol. (2E,6E)-farnesyl diphosphate synthetase (EC 2.5.1.1), encoded by bun:Bun01g_37620.
- Geranyldiphosphate + Isopentenyldiphosphate -> PPi + H+ + Farnesyldiphosphate in the cytosol. (2E,6E)-farnesyl diphosphate synthase (EC 2.5.1.10), encoded by bun:Bun01g_37620.
- Farnesyldiphosphate + 5 Isopentenyldiphosphate -> Farnesylfarnesylgeraniol + 5 PPi + 5 H+ in the cytosol. (2E,6E)-Farnesyl-Diphosphate:Isopentenyl-Diphosphate Farnesyltranstransferase (Adding 5 Isopentenyl Units) (EC 2.5.1.90), encoded by bun:Bun01g_08740.
- Isopentenyldiphosphate + Farnesyldiphosphate -> Geranylgeranyl diphosphate + PPi + H+ in the cytosol. Trans,Trans-Farnesyl-Diphosphate:Isopentenyl-Diphosphate Farnesyltranstransferase (EC 2.5.1.29), encoded by bun:Bun01g_37620.
- NADPH + H+ + 1-Hydroxy-2-methyl-2-butenyl 4-diphosphate -> H2O + NADP + Isopentenyldiphosphate in the cytosol. (E)-4-hydroxy-3-methylbut-2-en-1-yl diphosphate reductase (EC 1.17.1.2), encoded by bcel:BcellWH2_01538 or piv:NCTC13079_00754.
- trans,trans,cis-Geranylgeranyl diphosphate + 7 Isopentenyldiphosphate -> 7 PPi + 7 H+ + Bactoprenyl diphosphate in the cytosol. Di-Trans,Poly-Cis-Decaprenyl-Diphosphate:Isopentenyl-Diphosphate (EC 2.5.1.31), encoded by bun:Bun01g_03150.
- 2-C-methyl-D-erythritol4-phosphate + NADP <-> NADPH + H+ + 1-deoxy-D-xylulose5-phosphate in the cytosol. 1-Deoxy-D-xylulose-5-phosphate isomeroreductase (EC 1.1.1.267), encoded by bhl:Bache_3220.

Genes: dbr:Deba_2887, bun:Bun01g_28460, bis:DXK01_001280, bhf:C3V43_08150, bhl:Bache_3220, bun:Bun01g_08740, bcel:BcellWH2_01538, piv:NCTC13079_00754, bun:Bun01g_03150, bun:Bun01g_37620

Subsystem: Terpenoid backbone biosynthesis